Acetyl-CoA biosynthesis in Oceanospirillum multiglobuliferum

Class: Metabolic intermediate biosynthesis. Proteins placed by automatic annotation (unreviewed entries).

Sub-pathway: acetyl-CoA from acetate
Step 1 of 2: acetate kinase (EC 2.7.2.1). Genes: ackA (BTE48_08755, A0A1T4Q0X7)
  acetate + ATP = acetyl phosphate + ADP [RHEA:11352]
